A KEGG organism pathway
Organism: Nocardioides mesophilus (Prokaryotes > Bacteria > Actinomycetota > Nocardioides)
Projected from a reference pathway through KEGG orthologs, so not all of it need apply to this organism.

## Reaction sequence 1
1) L-Glutamate => 4-Aminobutanoate. L-Glutamate <=> 4-Aminobutanoate + CO2 (R00261, EC 4.1.1.15). Catalysed by glutamate decarboxylase: H9L09_02105.
2) 4-Aminobutanoate <=> Succinate semialdehyde. 4-Aminobutanoate + 2-Oxoglutarate <=> Succinate semialdehyde + L-Glutamate (R01648, EC 2.6.1.19). Catalysed by 4-aminobutyrate aminotransferase / (S)-3-amino-2-methylpropionate transaminase / 5-aminovalerate transaminase: gabT (H9L09_17100).
3) Succinate semialdehyde => Succinate. Succinate semialdehyde + NAD+ + H2O <=> Succinate + NADH + H+ (R00713, EC 1.2.1.16). Catalysed by succinate-semialdehyde dehydrogenase / glutarate-semialdehyde dehydrogenase: H9L09_11955, H9L09_12835, H9L09_15355, H9L09_18070. Alternatively: Succinate semialdehyde + NADP+ + H2O <=> Succinate + NADPH + H+ (R00714, EC 1.2.1.16, 1.2.1.79). Catalysed by succinate-semialdehyde dehydrogenase / glutarate-semialdehyde dehydrogenase: H9L09_11955, H9L09_12835, H9L09_15355, H9L09_18070.

## Further reactions
* L-Glutamate <=> Ammonia + 2-Oxoglutarate. L-Glutamate + NAD+ + H2O <=> 2-Oxoglutarate + Ammonia + NADH + H+ (R00243, EC 1.4.1.2). Catalysed by glutamate dehydrogenase: H9L09_03985.
* L-Glutamate <=> Ammonia + 2-Oxoglutarate. L-Glutamate + NADP+ + H2O <=> 2-Oxoglutarate + Ammonia + NADPH + H+ (R00248, EC 1.4.1.13). Catalysed by glutamate synthase (NADPH) large chain: gltB (H9L09_00675); glutamate synthase (NADPH) small chain: H9L09_00670.
* L-Glutamine + 2-Oxoglutarate => L-Glutamate. 2 L-Glutamate + NADP+ <=> L-Glutamine + 2-Oxoglutarate + NADPH + H+ (R00114, EC 1.4.1.13). Catalysed by glutamate synthase (NADPH) large chain: gltB; glutamate synthase (NADPH) small chain: H9L09_00670.
* L-Glutamate => L-Glutamine. ATP + L-Glutamate + Ammonia <=> ADP + Orthophosphate + L-Glutamine (R00253, EC 6.3.1.2). Catalysed by glutamine synthetase: glnA (H9L09_01645), H9L09_01870, H9L09_07980.
* L-Glutamine => Ammonia + L-Glutamate. L-Glutamine + H2O <=> L-Glutamate + Ammonia (R00256, EC 6.3.5.5). Catalysed by carbamoyl-phosphate synthase large subunit: carB (H9L09_19170); carbamoyl-phosphate synthase small subunit: carA (H9L09_19165).
* L-Glutamine => Carbamoyl phosphate. 2 ATP + L-Glutamine + HCO3- + H2O <=> 2 ADP + Orthophosphate + L-Glutamate + Carbamoyl phosphate (R00575, EC 6.3.5.5). Catalysed by carbamoyl-phosphate synthase large subunit: carB; carbamoyl-phosphate synthase small subunit: carA.
* L-Glutamine => D-Glucosamine 6-phosphate. L-Glutamine + D-Fructose 6-phosphate <=> L-Glutamate + D-Glucosamine 6-phosphate (R00768, EC 2.6.1.16). Catalysed by glutamine---fructose-6-phosphate transaminase (isomerizing): H9L09_00455, glmS (H9L09_12655), glmS (H9L09_17080).
* L-Glutamine => 5-Phosphoribosylamine. 5-Phosphoribosylamine + Diphosphate + L-Glutamate <=> L-Glutamine + 5-Phospho-alpha-D-ribose 1-diphosphate + H2O (R01072, EC 2.4.2.14). Catalysed by amidophosphoribosyltransferase: H9L09_07350.
* (S)-1-Pyrroline-5-carboxylate <=> L-Glutamate. (S)-1-Pyrroline-5-carboxylate + NAD+ + 2 H2O <=> L-Glutamate + NADH + H+ (R00707, EC 1.2.1.88). Catalysed by 1-pyrroline-5-carboxylate dehydrogenase: pruA (H9L09_04010).
* (S)-1-Pyrroline-5-carboxylate <=> L-Glutamate. (S)-1-Pyrroline-5-carboxylate + NADP+ + 2 H2O <=> L-Glutamate + NADPH + H+ (R00708, EC 1.2.1.88). Catalysed by 1-pyrroline-5-carboxylate dehydrogenase: pruA.
* Pyruvate => L-Alanine. L-Alanine + NAD+ + H2O <=> Pyruvate + Ammonia + NADH + H+ (R00396, EC 1.4.1.1). Catalysed by alanine dehydrogenase: ald (H9L09_19595).
* L-Aspartate <=> Oxaloacetate. L-Aspartate + 2-Oxoglutarate <=> Oxaloacetate + L-Glutamate (R00355, EC 2.6.1.1). Catalysed by aspartate aminotransferase: H9L09_12070.
* L-Aspartate => Oxaloacetate. L-Aspartate + H2O + Oxygen <=> Oxaloacetate + Ammonia + Hydrogen peroxide (R00357, EC 1.4.3.16). Catalysed by L-aspartate oxidase: H9L09_11255.
* L-Aspartate <=> D-Aspartate (R00491, EC 5.1.1.13). Catalysed by aspartate racemase: H9L09_05750.
* L-Aspartate <=> L-Asparagine. ATP + L-Aspartate + L-Glutamine + H2O <=> AMP + Diphosphate + L-Asparagine + L-Glutamate (R00578, EC 6.3.5.4). Catalysed by asparagine synthase (glutamine-hydrolysing): asnB (H9L09_17060).
* L-Aspartate => N6-(1,2-Dicarboxyethyl)-AMP. GTP + IMP + L-Aspartate <=> GDP + Orthophosphate + N6-(1,2-Dicarboxyethyl)-AMP (R01135, EC 6.3.4.4). Catalysed by adenylosuccinate synthase: H9L09_07490.
* L-Aspartate => N-Carbamoyl-L-aspartate. Carbamoyl phosphate + L-Aspartate <=> Orthophosphate + N-Carbamoyl-L-aspartate (R01397, EC 2.1.3.2). Catalysed by aspartate carbamoyltransferase catalytic subunit: H9L09_19150.
* L-Aspartate => N-(L-Arginino)succinate. ATP + L-Citrulline + L-Aspartate <=> AMP + Diphosphate + N-(L-Arginino)succinate (R01954, EC 6.3.4.5). Catalysed by argininosuccinate synthase: argG (H9L09_19480).
* N-(L-Arginino)succinate => Fumarate. N-(L-Arginino)succinate <=> Fumarate + L-Arginine (R01086, EC 4.3.2.1). Catalysed by argininosuccinate lyase: argH (H9L09_19485).

This pathway is Alanine, aspartate and glutamate metabolism - Nocardioides mesophilus.
KEGG pathway nmes00250
Class: Metabolism > Amino acid metabolism

## Modules complete in this genome
* GABA (gamma-Aminobutyrate) shunt (M00027)
